Pathway: Bacterial secretion system - Phyllobacterium zundukense
KEGG pathway pht03070
Organism: Phyllobacterium zundukense (Prokaryotes > Bacteria > Alphaproteobacteria > Phyllobacterium)
Derived from the reference map by orthology, which does not show that the pathway is active here.
Class: Environmental Information Processing > Membrane transport

## Genes
- BLM14_07460: transporter [K12340]
- BLM14_00880: secretion protein HylD [K11003]
- BLM14_21070: secretion protein HylD [K11003]
- BLM14_21075: peptidase C39 [K11004]
- BLM14_05285: protein translocase subunit SecDF [K12257]
- BLM14_07600: protein translocase subunit SecDF [K12257]
- BLM14_09620: preprotein translocase subunit SecE [K03073]
- BLM14_08355: preprotein translocase subunit SecG [K03075]
- BLM14_09450: preprotein translocase subunit SecY [K03076]
- BLM14_07595: preprotein translocase subunit YajC [K03210]
- BLM14_15940: membrane protein insertase YidC [K03217]
- BLM14_02430: preprotein translocase subunit SecA [K03070; EC 7.4.2.8]
- BLM14_19160: signal recognition particle-docking protein FtsY [K03110]
- BLM14_18855: protein-export chaperone SecB [K03071]
- BLM14_00070: signal recognition particle protein [K03106; EC 3.6.5.4]
- tatA (BLM14_07550): Sec-independent protein translocase TatA [K03116]
- BLM14_07555: twin arginine-targeting protein translocase TatB [K03117]
- BLM14_07560: twin arginine-targeting protein translocase TatC [K03118]
- BLM14_19875: conjugal transfer protein TrbC [K03197]
- BLM14_19880: type VI secretion protein [K03198]
- BLM14_19930: conjugal transfer protein TrbG [K03204]
- BLM14_19905: hypothetical protein [K03201]
- BLM14_19925: type VI secretion protein [K03203]
- BLM14_19935: conjugal transfer protein TrbI [K03195]
- BLM14_19885: ATPase [K03199; EC 7.4.2.8]
- BLM14_19940: P-type DNA transfer ATPase VirB11 [K03196; EC 7.4.2.8]
- BLM14_19945: hypothetical protein [K03205; EC 7.4.2.8]
- BLM14_27040: Ti-type conjugative transfer system protein TraG [K03205; EC 7.4.2.8]
